Target: Rpl31
Organism: Mus musculus (translated from human by orthology)
Identifier: P62900
Protein name: Large ribosomal subunit protein eL31

Regulation collected from pathway and interaction resources:
1. Signalling regulators without a cited paper, each activates Rpl31: Eif5b, Eif6 [Wang]
2. Ar (Androgen receptor) regulates transcription of Rpl31 [HTRIdb; PMID 20610535]
3. Binding partners, no direction known: App [HINT, InnateDB; PMID 21244100, 21832049]; Brca1 [InnateDB, Lit-BM-17; PMID 11746496]; Ctcf [HINT, IntAct; PMID 24725430, 33961781, 35271311]; Ewsr1 [HPRD, SPIKE; PMID 16189514, 16713569]; Rpl19 [HINT, Wang; PMID 33961781, 35271311]; Rps16 [HINT, Wang; PMID 33961781, 35271311]